Organism: Acer truncatum
Source: MapMan bin assignment (PLAZA 5.0)

Genes assigned to this bin (1):
- Atru.BG.53.p

MapMan bin: Nucleotide metabolism > purines > catabolism > S-allantoin synthase (TTL)
Identifier: 6.1.5.6
Parent bin: Nucleotide metabolism > purines > catabolism
